A KEGG organism pathway
Organism: Halioxenophilus aromaticivorans (Prokaryotes > Bacteria > other Gammaproteobacteria > Halioxenophilus)
Genes are placed on KEGG's reference pathway by orthology. The organism may not use every step.
Only part of this genome's gene assignments is listed here.

## Reactions
* 4-Hydroxy-2-oxopentanoate => Acetaldehyde. Acetaldehyde + Pyruvate <=> 4-Hydroxy-2-oxopentanoate (R00750, EC 4.1.3.39). Catalysed by 4-hydroxy 2-oxovalerate aldolase: dmpG_1 (R50071_02990).
* Acetaldehyde <=> Acetyl-CoA. Acetaldehyde + CoA + NAD+ <=> Acetyl-CoA + NADH + H+ (R00228, EC 1.2.1.10). Catalysed by acetaldehyde dehydrogenase: mhpF (R50071_02980).
* 2-(1,2-Epoxy-1,2-dihydrophenyl)acetyl-CoA <=> 2-Oxepin-2(3H)-ylideneacetyl-CoA (R09837, EC 5.3.3.18). Catalysed by 2-(1,2-epoxy-1,2-dihydrophenyl)acetyl-CoA isomerase: R50071_13970, paaG_1 (R50071_20160), paaG_2 (R50071_21010).
* 3-Oxo-5,6-dehydrosuberyl-CoA => 5-Carboxy-2-pentenoyl-CoA. 3-Oxo-5,6-dehydrosuberyl-CoA + CoA <=> 5-Carboxy-2-pentenoyl-CoA + Acetyl-CoA (R09839, EC 2.3.1.223). Catalysed by 2-(1,2-epoxy-1,2-dihydrophenyl)acetyl-CoA isomerase: R50071_13970, paaG_1, paaG_2.
* Phenylacetyl-CoA => Phenylacetic acid. Phenylacetyl-CoA + H2O <=> Phenylacetic acid + CoA (R09840, EC 3.1.2.-). Catalysed by acyl-CoA thioesterase: R50071_44260.
* Phenylpyruvate <=> L-Phenylalanine. L-Phenylalanine + 2-Oxoglutarate <=> Phenylpyruvate + L-Glutamate (R00694, EC 2.6.1.9). Catalysed by histidinol-phosphate aminotransferase: hisC (R50071_40930).
* 2-Phenylacetamide => Phenylacetic acid. 2-Phenylacetamide + H2O <=> Phenylacetic acid + Ammonia (R02540, EC 3.5.1.4). Catalysed by amidase: R50071_33150, R50071_47530.
* L-Phenylalanine => 2-Phenylacetamide. L-Phenylalanine + Oxygen <=> 2-Phenylacetamide + CO2 (R00698, EC 1.11.1.21). Catalysed by catalase-peroxidase: katG (R50071_00760).
* Phenethylamine <=> Phenylacetaldehyde. Phenethylamine + Oxygen + H2O <=> Phenylacetaldehyde + Ammonia + Hydrogen peroxide (R02613, EC 1.4.3.4). Catalysed by monoamine oxidase: R50071_40590.
* Phenylethyl alcohol <=> Phenylacetaldehyde. Phenylethyl alcohol + NAD+ <=> Phenylacetaldehyde + NADH + H+ (R02611, EC 1.1.1.90). Catalysed by aryl-alcohol dehydrogenase: R50071_03810.

The pathway described above: Phenylalanine metabolism - Halioxenophilus aromaticivorans
KEGG pathway haro00360
Class: Metabolism > Amino acid metabolism
